Carbohydrate-active enzymes of one genome, by CAZy family (JGI protein ids).
Glycoside Hydrolases (GH) in 334 proteins; GlycosylTransferases (GT) in 117 proteins; Polysaccharide Lyases (PL) in 11 proteins; Carbohydrate Esterases (CE) in 39 proteins; Auxiliary Activitys (AA) in 126 proteins; Carbohydrate-Binding Modules (CBM) in 80 proteins

GH1
  397131
  417816
GH2
  491034
  361815
  448106
  189817
  338930
  480293
  439273
  454684
  459022
  206978
GH3
  129753
  365967
  395233
  423349
  467325
  458476
  474078
  448440
  390420
  342465
  179791
  92858
  478490
  337763
  421378
  145163
  21852
  348264
  51167
  331370
  167401
  444335
  453404
GH5
  489663
  410239
  416787
  223143
  50472
  470636
  92281
  341623
  473738
  433960
  396641
  424155
  408613
  478123
  393755
  447699
  449863
  405151
  492876
  478908
  462363
GH6
  422542
  361967
  152542
  326659
GH7
  449276
  383597
  467196
  366808
GH7+CBM1
  398670
  414504
GH10
  426680
  480002
  420226
  339176
  227200
GH10+CBM1
  470347
  390439
GH11
  205539
  412192
  462373
  475331
  412328
GH11+CBM1
  48234
GH12
  419974
  383173
GH13
  120191
  327862
  156568
  377552
  17375
GH13+GH133
  350427
GH15
  364716
GH15+CBM20
  114715
GH16
  347848
  69570
  256819
  180647
  255373
  45504
  454902
  390485
  397598
  159614
  489382
  450706
  402979
  462393
  471742
  415931
  91802
GH16+CBM1
  206492
GH17
  228533
  70751
  392109
  343096
  179875
  3211
  491109
GH18
  404568
  445268
  355737
  338209
  462878
  363286
  442485
  450070
  468860
  477186
  411938
  434503
GH18+CBM1
  360868
GH18+CBM18+GH18
  217989
GH20
  405689
  468932
  83551
GH25
  467232
GH26
  464020
GH27
  471823
  423491
  333697
GH27+CBMnc
  444736
GH28
  453856
  198464
  466439
  111670
  369543
GH29
  467127
GH30
  2438
  397339
  446342
  392630
GH31
  73284
  395254
  422461
  398122
  363362
  402540
  125353
  367877
  399756
GH32
  404955
  467879
  180798
GH33
  410320
GH35
  435249
  487503
  406192
GH36
  475302
  401390
  148806
GH37
  332267
  405534
GH38
  414924
GH39
  199840
GH42
  382262
GH43
  470642
  356259
  431850
  446593
  451165
  336072
  425937
  447991
  326980
  489527
  443725
GH43+CBM35
  476431
  363539
GH43+CBM6
  403769
GH43+CBM91
  422699
  385202
GH43+CBMnc
  408485
  398375
GH43+GH43
  419322
GH45
  470168
  418773
GH47
  478168
  380709
  404051
  349714
  333058
  470454
  377262
  96162
  477528
  345800
  130045
  414828
GH51
  464795
  451522
GH53
  255086
GH54+CBM42
  492529
GH55
  481636
  154685
  186963
  342963
  166102
  194142
GH62
  349789
  403144
GH62+CBM1
  412217
GH63
  425049
  385056
GH64
  433483
  470358
  434914
GH65+CBM32
  104020
GH67
  492670
GH71
  349782
  79520
  136431
  357959
GH72
  92679
  393735
  97417
  392079
  388109
GH72+CBM43
  413041
  338469
  412760
GH74+CBM1
  425905
GH75
  417372
  480317
GH76
  99124
  81657
  201318
  360529
  454296
  440323
  485348
  475353
  36272
  479918
  328463
  476593
  398732
GH78
  367931
  334320
  471128
  427809
  366166
  424778
  389776
GH79
  490989
  474012
  476297
  199112
  446245
  487526
GH81
  444585
GH92
  471498
  387030
  362115
  426713
  186312
  255210
  369605
  222506
GH93
  387596
  473329
  416278
  441797
  421752
  158362
GH94
  352538
GH95
  429188
  468296
GH105
  438296
  486694
GH114
  49421
GH115
  201189
GH125
  489787
  424729
  51410
  402911
GH128
  306
  391915
  393441
  434666
  68469
  20292
  412381
GH131
  427055
  53278
GH131+CBM1
  414783
GH132
  452212
  7411
GH139
  458777
GH141
  411661
GH146
  476053
GH146+GH146
  422206
GH152
  175182
GH154
  364183
GH195
  471401
GHnc
  414674
  474927
  342528
  450087
  380614
  450047
  103028
  489840
  170441
GT1
  427337
  402120
  417682
  30007
  46428
  455374
  392490
  335748
  31083
  211546
  477366
  441451
  466793
  398148
  259793
  447816
GT2
  339708
  440145
  491070
  336708
  387927
  201472
  454230
  440675
  326419
  157304
  441073
  470653
  416084
GT3
  422122
GT4
  342591
  391169
  395062
  121083
  392626
GT8
  474326
  442410
  410901
  359158
  468444
GT15
  47499
  331347
  384273
  388406
  215891
GT17
  405541
GT20
  378852
  268616
  477510
GT21
  30554
GT22
  417550
  383810
  424700
  61957
GT24
  352914
GT31
  121161
  441174
  94952
GT32
  461085
  468280
  366148
  164924
  330143
  492628
  386673
  443121
GT33
  342968
GT34
  118858
  70317
GT35
  8579
GT39
  393360
  243650
  239735
GT41
  46087
GT48
  337842
GT50
  445799
GT57
  190064
  250832
GT58
  24708
GT59
  384167
GT61
  470646
  478727
  457234
GT62
  410595
  15387
  246969
GT66
  350278
GT69
  80891
  445269
GT76
  414720
GT90
  400552
  130957
  393646
  94903
  258512
  87055
GTnc
  470654
  487644
  391104
  216706
  383646
  164873
  434600
  24289
  435196
  391118
  397180
  400668
  382143
  401591
  483067
  332140
  449587
  377429
  440751
  408325
  104
PL1
  175907
  398822
  135258
PL3
  173096
PL4
  384185
  469657
  476879
  37
  331470
PL20
  467888
PL42
  435457
CE1
  462929
  403141
  432810
  404936
  368435
  426408
CE1+CBM1
  334623
  455314
CE2
  394611
CE3+CBM1
  96023
CE4
  196641
  330978
  27657
  449073
CE5
  485525
  362530
  444369
  489934
  415718
  415062
  249560
  258698
  454128
  482564
  374095
  372209
  441368
CE8
  429904
  432000
  259071
CE9
  395225
CE12
  31296
  458022
CE15
  471035
CE16
  230203
  395350
CEnc
  443828
AA1
  402667
  394357
  454336
  425515
  480199
  173268
  447733
  156739
  425070
  156025
  428457
  429682
  134692
  473229
  415788
  329879
  445201
AA2
  210719
  50136
  426073
  491352
AA3
  465360
  331559
  100140
  467873
  103096
  181382
  449376
  465380
  353534
  482923
  475103
  463907
  461132
  482889
  347789
  477554
  452382
  391508
  58454
  448869
  364122
  107422
  454989
  358569
  113754
  470936
  366962
  427575
  472805
  489857
  428340
  420760
  478053
  391253
  97817
  474803
  419740
  386704
  462499
  422143
  178058
  131669
AA5
  474038
  425177
  456110
  1882
AA6
  377362
AA7
  224076
  479690
  467587
  333925
  148205
AA8
  468737
  467377
  147742
  442811
  452474
AA8+AA3
  340125
  424124
AA8+AA3+CBM1
  1317
AA9
  399625
  397734
  403714
  474106
  441041
  340138
  388043
  464115
  395179
  452473
  453185
  446977
  419445
  489978
  459245
  391133
  395634
  15755
  426587
  464834
AA9+CBM1
  340053
  97263
  107211
  40729
  387551
  421757
  417894
  178873
  408292
AA11
  479427
  196442
  383603
  376636
  330106
AA12
  466583
  412385
  56349
AA13
  491001
AA16
  423307
  357930
AA16+CBM1
  372106
AAnc
  329999
CBM1+GH10
  417083
CBM1+GH35
  375101
CBM1+GH43+CBM91
  173454
CBM1+GH5
  405894
  343343
  412060
CBM1+GH6
  148835
CBM14
  373698
  460012
CBM18
  147675
CBM18+CBM1
  185110
CBM18+CBM18
  441417
CBM18+CBM18+CBM18+GH18
  474653
CBM18+CBM18+CE4
  382532
CBM18+CE4+CBM18+CBM18+CBM18
  452773
CBM18+GH16
  47485
CBM18+GH18
  481688
  469039
CBM21
  379552
CBM32+GH29
  376765
CBM48
  444633
  472264
CBM48+GH13
  121524
CBM50
  392668
  250364
CBM50+CBM18+GH18
  434451
CBM50+CBM50
  469438
  444473
  470565
  474655
  201769
  454125
CBM50+CBM50+CBM50
  445804
  469044
CBM63
  397858
  394382
  382266
CBMnc
  381653

Together, these records describe Arthrinium esporlense UNIPAMPA010 v1.0 (Artesp1).